Urate degradation in Maritalea mobilis

Class: Purine metabolism. Proteins placed by automatic annotation (unreviewed entries).

Other members. Genes: ATL17_3058 (A0A4R6VG13)
